# RNA processing > organelle machinery > RNA modification > C-to-U RNA editing > PPR-type RNA editing factor activities > RNA editing factor (RARE1)

Organism: Punica granatum
Source: MapMan bin assignment (PLAZA 5.0)

Genes assigned to this bin (1):
- PGR119G1909

Identifier: 16.11.3.3.4.54
Parent bin: RNA processing > organelle machinery > RNA modification > C-to-U RNA editing > PPR-type RNA editing factor activities
